Base excision repair - Croceibacter atlanticus
KEGG pathway cat03410
Organism: Croceibacter atlanticus (Prokaryotes > Bacteria > Bacteroidota > Croceibacter)
The steps and any description are KEGG's general ones. This genome's genes are matched to them by orthology.
Class: Genetic Information Processing > Replication and repair

Base excision repair (BER) is the predominant DNA damage repair pathway for the processing of small base lesions, derived from oxidation and alkylation damages. BER is normally defined as DNA repair initiated by lesion-specific DNA glycosylases and completed by either of the two sub-pathways: short-patch BER where only one nucleotide is replaced and long-patch BER where 2-13 nucleotides are replaced. Each sub-pathway of BER relies on the formation of protein complexes that assemble at the site of the DNA lesion and facilitate repair in a coordinated fashion. This process of complex formation appears to provide an increase in specificity and efficiency to the BER pathway, thereby facilitating the maintenance of genome integrity by preventing the accumulation of highly toxic repair intermediates.

Genes
- CA2559_09263: endonuclease III/Nth [K10773; EC 3.2.2.-, 4.2.99.18]
- CA2559_10973: putative uracil-DNA glycosylase [K03648; EC 3.2.2.27]
- CA2559_02670: putative A/G-specific adenine glycosylase [K03575; EC 3.2.2.31]
- CA2559_04565: DNA-3-methyladenine glycosidase I [K01246; EC 3.2.2.20]
- CA2559_01760: exodeoxyribonuclease [K01142; EC 3.1.11.2]
- CA2559_02590: DNA polymerase I [K02335; EC 2.7.7.7]
- CA2559_02825: single-stranded-DNA-specific exonuclease recJ [K07462; EC 3.1.-.-]
- CA2559_09423: DNA ligase [K01972; EC 6.5.1.2]
